EMBL GEMs Bacillus acidiproducens DSM 23148: Butanoate metabolism
Organism: Bacillus acidiproducens DSM 23148
6 reactions and 4 genes.
The model file names no subsystems; reactions are grouped by the subsystem or pathway that their identifiers have in BiGG, VMH, KEGG or MetaCyc, so a group may be only a fragment of its pathway.

1. R R  butanediol dehydrogenase (BTDD_RR), EC 1.1.1.4
   Nicotinamide adenine dinucleotide + R R 2 3 Butanediol ⇌ H+ + Nicotinamide adenine dinucleotide - reduced + R Acetoin  (cytosol)
   Genes: WP_018665338.1

2. Acetoin dehydrogenase (ACTD), EC 1.1.1.303
   Nicotinamide adenine dinucleotide + R Acetoin → H+ + Nicotinamide adenine dinucleotide - reduced + Diacetyl  (cytosol)
   Genes: WP_018663909.1

3. Acetoin dehydrogenase (ACTDa)
   Nicotinamide adenine dinucleotide phosphate + R Acetoin → H+ + Nicotinamide adenine dinucleotide phosphate - reduced + Diacetyl  (cytosol)
   Genes: WP_018663909.1

4. Butyrate kinase (BUTKr), EC 2.7.2.7
   ATP + Butyrate (n-C4:0) → ADP + Butanoyl phosphate  (cytosol)

5. Phosphate butyryltransferase (PBUTT), EC 2.3.1.19
   Butanoyl-CoA + Phosphate ⇌ Coenzyme A + Butanoyl phosphate  (cytosol)
   Genes: WP_018661284.1

6. HCO3 equilibration reaction (HCO3E), EC 4.2.1.1
   CO2 + H2O ⇌ H+ + Bicarbonate  (cytosol)
   Genes: WP_018663815.1 (can also be spontaneous)

Genes: WP_018663909.1, WP_018665338.1, WP_018663815.1, WP_018661284.1